Glyoxylate cycle in Salipaludibacillus keqinensis

Class: Carbohydrate metabolism. Proteins placed by automatic annotation (unreviewed entries).

Sub-pathway: (S)-malate from isocitrate
Step 2 of 2: malate synthase (EC 2.3.3.9). Genes: glcB (CR194_05430, A0A323TJL4)
  glyoxylate + acetyl-CoA + H2O = (S)-malate + CoA + H(+) [RHEA:18181]
